One subsystem of EMBL GEMs Marinomonas ushuaiensis DSM 15871, a genome-scale metabolic model of Marinomonas ushuaiensis DSM 15871: 19 reactions and 25 genes.
The model file names no subsystems; reactions are grouped by the subsystem or pathway that their identifiers have in BiGG, VMH, KEGG or MetaCyc, so a group may be only a fragment of its pathway.

1. 3-deoxy-D-arabino-heptulosonate 7-phosphate synthetase, EC 2.5.1.54
   D-Erythrose 4-phosphate + H2O + Phosphoenolpyruvate => 2-Dehydro-3-deoxy-D-arabino-heptonate 7-phosphate + Phosphate  (cytosol)
   Genes: WP_036162533.1 or WP_036163803.1

2. 3-dehydroquinate synthase, EC 4.2.3.4
   2-Dehydro-3-deoxy-D-arabino-heptonate 7-phosphate => 3-Dehydroquinate + Phosphate  (cytosol)
   Genes: WP_036163605.1

3. 3-dehydroquinate dehydratase, irreversible, EC 4.2.1.10
   3-Dehydroquinate => 3-Dehydroshikimate + H2O  (cytosol)
   Genes: WP_036162201.1

4. Shikimate dehydrogenase, EC 1.1.1.282
   3-Dehydroshikimate + H+ + NADPH <=> NADP+ + Shikimate  (cytosol)
   Genes: WP_036157812.1

5. Shikimate kinase, EC 2.7.1.71
   ATP + Shikimate => ADP + H+ + Shikimate 5-phosphate  (cytosol)
   Genes: WP_036163607.1

6. 3-phosphoshikimate 1-carboxyvinyltransferase, EC 2.5.1.19
   Phosphoenolpyruvate + Shikimate 5-phosphate <=> 5-O-(1-Carboxyvinyl)-3-phosphoshikimate + Phosphate  (cytosol)
   Genes: WP_036159370.1 or WP_036163353.1

7. Chorismate synthase, EC 4.2.3.5
   5-O-(1-Carboxyvinyl)-3-phosphoshikimate => Chorismate + Phosphate  (cytosol)
   Genes: WP_036159840.1

8. Anthranilate synthase, EC 4.1.3.27
   Chorismate + L-Glutamine => Anthranilate + L-Glutamate + H+ + Pyruvate  (cytosol)
   Genes: WP_036158569.1 or WP_036158573.1 or (WP_036158569.1 and WP_036158573.1) or (WP_036158569.1 and WP_036162070.1)

9. Anthranilate phosphoribosyltransferase, EC 2.4.2.18
   Anthranilate + 5-Phospho-alpha-D-ribose 1-diphosphate => Diphosphate + N-(5-Phospho-D-ribosyl)anthranilate  (cytosol)
   Genes: WP_036158569.1 or WP_036158573.1 or WP_036162067.1

10. Phosphoribosylanthranilate isomerase (irreversible), EC 5.3.1.24
   N-(5-Phospho-D-ribosyl)anthranilate => 1-(2-Carboxyphenylamino)-1-deoxy-D-ribulose 5-phosphate  (cytosol)
   Genes: WP_036159973.1

11. Indole-3-glycerol-phosphate synthase, EC 4.1.1.48
   1-(2-Carboxyphenylamino)-1-deoxy-D-ribulose 5-phosphate + H+ => C'-(3-Indolyl)-glycerol 3-phosphate + CO2 + H2O  (cytosol)
   Genes: WP_036162066.1

12. Tryptophan synthase (indoleglycerol phosphate), EC 4.2.1.20
   C'-(3-Indolyl)-glycerol 3-phosphate + L-Serine => Glyceraldehyde 3-phosphate + H2O + L-Tryptophan  (cytosol)
   Genes: WP_036160418.1 or (WP_036159969.1 and WP_036159971.1) or (WP_036160416.1 and WP_036160418.1)

13. Tryptophan synthase (indoleglycerol phosphate), EC 4.2.1.20
   C'-(3-Indolyl)-glycerol 3-phosphate => Glyceraldehyde 3-phosphate + Indole  (cytosol)
   Genes: WP_036159969.1 or WP_036160416.1 or (WP_036160416.1 and WP_036160418.1)

14. Tryptophan synthase (indole), EC 4.2.1.20
   Indole + L-Serine => H2O + L-Tryptophan  (cytosol)
   Genes: WP_036159971.1 or WP_036160418.1 or (WP_036160416.1 and WP_036160418.1)

15. Phenylalanine transaminase, EC 2.6.1.9
   2-Oxoglutarate + L-Phenylalanine <=> L-Glutamate + Phenylpyruvate  (cytosol)
   Genes: WP_036157621.1 or WP_036158049.1 or WP_036160298.1 or WP_036162206.1

16. Tyrosine transaminase, EC 2.6.1.1, 2.6.1.5, 2.6.1.57
   2-Oxoglutarate + L-Tyrosine <=> 3-(4-Hydroxyphenyl)pyruvate + L-Glutamate  (cytosol)
   Genes: WP_036157621.1 or WP_036158049.1 or WP_036162206.1

17. Chorismate mutase, EC 5.4.99.5
   Chorismate => Prephenate  (cytosol)
   Genes: WP_036163310.1

18. Prephenate dehydrogenase, EC 1.3.1.12
   NAD+ + Prephenate => 3-(4-Hydroxyphenyl)pyruvate + CO2 + NADH  (cytosol)
   Genes: WP_036163353.1

19. Prephenate dehydratase, EC 4.2.1.91
   H+ + Prephenate => CO2 + H2O + Phenylpyruvate  (cytosol)
   Genes: WP_036160756.1 or WP_036163310.1

Subsystem: Tyrosine, Tryptophan, and Phenylalanine Metabolism